Organism: Comamonas flocculans. Proteins placed by automatic annotation (unreviewed entries).

Sub-pathway: propanoate from L-threonine
Step 1 of 4: threonine ammonia-lyase (EC 4.3.1.19); L-serine ammonia-lyase (EC 4.3.1.17). Genes: FOZ74_06900 (A0A5B8RVQ7)
  L-threonine = 2-oxobutanoate + NH4(+) [RHEA:22108]
  L-serine = pyruvate + NH4(+) [RHEA:19169]

Pathway: L-threonine degradation via propanoate pathway (amino-acid degradation) in Comamonas flocculans.
